Glutamate metabolism in Couchioplanes caeruleus subsp caeruleus DSM 43634
Subsystem of EMBL GEMs Couchioplanes caeruleus subsp caeruleus DSM 43634, a genome-scale metabolic model of Couchioplanes caeruleus subsp caeruleus DSM 43634. It holds 4 reactions and 6 genes.
The model file names no subsystems; reactions are grouped by the subsystem or pathway that their identifiers have in BiGG, VMH, KEGG or MetaCyc, so a group may be only a fragment of its pathway.

1. Glutaminase (GLUN), EC 6.3.5.5
   L-Glutamine + H2O -> L-Glutamate + Ammonium  (cytosol)
   Genes: WP_071802614.1 or WP_071803412.1 or WP_071803483.1

2. Glutamate dehydrogenase  NAD (GLUDxi), EC 1.4.1.4
   L-Glutamate + H2O + NAD+ -> 2-Oxoglutarate + H+ + NADH + Ammonium  (cytosol)
   Genes: WP_071808093.1

3. Glutamate synthase (NADPH) (GLUSy), EC 1.4.1.13
   2-Oxoglutarate + L-Glutamine + H+ + NADPH -> 2 L-Glutamate + NADP+  (cytosol)
   Genes: WP_071803461.1 and WP_071805345.1

4. Glutaminase (GLUNpp), EC 6.3.5.5
   L-Glutamine + H2O -> L-Glutamate + Ammonium  (periplasm)
   Genes: WP_071803483.1